Organism: Kalanchoe fedtschenkoi
Source: KfedtschenkoiCyc enzyme list, placed on PMN pathways by enzyme name (computationally predicted pathway/genome database)

Reaction steps:
1. 3-(4-hydroxyphenyl)pyruvate + dioxygen => CO2 + homogentisate (EC 1.13.11.27)
   enzyme: 4-hydroxyphenylpyruvate dioxygenase, encoded by Kaladp0673s0003, Kaladp0380s0001
2. all-trans-nonaprenyl diphosphate + homogentisate + H+ => 2-methyl-6-all-trans-nonaprenyl-1,4-benzoquinol + CO2 + diphosphate (EC 2.5.1.117)
   enzyme: homogentisate solanyltransferase, encoded by Kaladp0036s0047, Kaladp0094s0111
3. S-adenosyl-L-methionine + 2-methyl-6-all-trans-nonaprenyl-1,4-benzoquinol => plastoquinol-9 + S-adenosyl-L-homocysteine + H+ (EC 2.1.1.295)
   enzyme: 2-methyl-6-solanyl-1,4-benzoquinone methyltransferase, encoded by Kaladp0040s0054, Kaladp0024s0442, Kaladp0046s0127, Kaladp0037s0410

Genes (8): Kaladp0673s0003, Kaladp0380s0001, Kaladp0036s0047, Kaladp0094s0111, Kaladp0040s0054, Kaladp0024s0442, Kaladp0046s0127, Kaladp0037s0410

This is the pathway plastoquinol-9 biosynthesis I

Identifier: PWY-1581
Synonyms: plastoquinone biosynthesis I; plastoquinone-9 biosynthesis I; plastoquinol biosynthesis I
Pathway class: Plastoquinol Biosynthesis
Part of: superpathway of plastoquinol biosynthesis
Evidence in the reference record: computational, experimental
References: PMID 11959123, 20400515

Summary (from the reference record of this pathway):
Plastoquinone, like ubiquinone, is a benzoquinone electron carrier. Plastoquinone is a member of the photosynthetic electron transport chain and is also a cofactor involved in the desaturation of phytoene in the synthesis of carotenoid, a photosynthetic pigment. It is found in higher plants, cyanobacteria and red, brown and green algae. Plastoquinone was isolated originally in in 1946 from alfalfa, but was not identified at the time. It was rediscovered in 1959 and its structure described in the same year (see [PMID 7022156]). The pathway for the biosynthesis of plastoquinone in plants starts with 3-(4-hydroxyphenyl)pyruvate, which is converted to homogentisate. homogentisate is a branching point in the formation of plastoquinones and tocopherols. The committed step in plastoquinone biosynthesis is condensation of homogentisate and all-trans-nonaprenyl diphosphate, which is catalyzed by homogentisate solanyltransferase. A different enzyme (homogentisate phytyltransferase) catalyzes the condensation of homogentisate with phytyl diphosphate, the committed step for biosynthesis of tocopherols (see vitamin E biosynthesis (tocopherols)). There is some indication that the pathway for plastoquinone biosynthesis in cyanobacteria may be different than that of plants. Inactivation of the cyanobacterial MONOMER-13901, which catalyzes the conversion of 3-(4-hydroxyphenyl)pyruvate to homogentisate, while abolishing tocopherol biosynthesis, had no effect on the synthesis of plastoquinone [PMID 12123828]. This finding suggests that plastoquinone may be synthesized in cyanobacteria by a different pathway. However, such an alternative pathway has not been described.
